XMP biosynthesis via de novo pathway in Winogradskyella eximia

Class: Purine metabolism. Proteins placed by automatic annotation (unreviewed entries).

Sub-pathway: XMP from IMP
Step 1 of 1: IMP dehydrogenase (EC 1.1.1.205). Genes: guaB (DFQ10_102443, A0A3D9H7U0)
  IMP + NAD(+) + H2O = XMP + NADH + H(+) [RHEA:11708]
